# Amino acid metabolism > biosynthesis > shikimate family > tryptophan

Organism: Vaccinium macrocarpon
Source: MapMan bin assignment (PLAZA 5.0)

Amino acid metabolism > biosynthesis > shikimate family > tryptophan > anthranilate synthase heterodimer (2):
vmacro06981, vmacro02978

Amino acid metabolism > biosynthesis > shikimate family > tryptophan > anthranilate phosphoribosyltransferase (2):
- vmacro05848
- vmacro19403

Amino acid metabolism > biosynthesis > shikimate family > tryptophan > phosphoribosyanthranilate isomerase (1):
vmacro06962

Amino acid metabolism > biosynthesis > shikimate family > tryptophan > indole-3-glycerol phosphate synthase (1):
- vmacro09477

Amino acid metabolism > biosynthesis > shikimate family > tryptophan > tryptophan synthase heterodimer (3):
vmacro09738, vmacro11744, vmacro02625

Identifier: 4.1.5.3
Parent bin: Amino acid metabolism > biosynthesis > shikimate family
Child terms with annotated genes: Amino acid metabolism > biosynthesis > shikimate family > tryptophan > anthranilate synthase heterodimer (2); Amino acid metabolism > biosynthesis > shikimate family > tryptophan > anthranilate phosphoribosyltransferase (2); Amino acid metabolism > biosynthesis > shikimate family > tryptophan > phosphoribosyanthranilate isomerase (1); Amino acid metabolism > biosynthesis > shikimate family > tryptophan > indole-3-glycerol phosphate synthase (1); Amino acid metabolism > biosynthesis > shikimate family > tryptophan > tryptophan synthase heterodimer (3)
